# Tryptophan metabolism - Saccharomonospora viridis
KEGG pathway svi00380
Organism: Saccharomonospora viridis (Prokaryotes > Bacteria > Actinomycetota > Saccharomonospora)
The steps and any description are KEGG's general ones. This genome's genes are matched to them by orthology.
Class: Metabolism > Amino acid metabolism

[Reactions]
L-Tryptophan => L-Formylkynurenine. L-Tryptophan + Oxygen <=> L-Formylkynurenine (R00678, EC 1.13.11.11). Catalysed by tryptophan 2,3-dioxygenase: Svir_18450.
L-Formylkynurenine => L-Kynurenine. L-Formylkynurenine + H2O <=> Formate + L-Kynurenine (R01959, EC 3.5.1.9). Catalysed by arylformamidase: Svir_18460.
L-Tryptophan => Indole. L-Tryptophan + H2O <=> Indole + Pyruvate + Ammonia (R00673, EC 4.1.99.1). Catalysed by tryptophanase: Svir_37510.
3-Hydroxyanthranilate => Cinnavalininate. 2 3-Hydroxyanthranilate + 4 Oxygen <=> Cinnavalininate + 2 Superoxide + 2 Hydrogen peroxide + 2 H+ (R02670, EC 1.11.1.6). Catalysed by catalase: Svir_20430, Svir_14080, Svir_21110.
Indole-3-acetaldehyde => Indole-3-acetate. Indole-3-acetaldehyde + NAD+ + H2O <=> Indole-3-acetate + NADH + H+ (R02678, EC 1.2.1.3). Catalysed by aldehyde dehydrogenase (NAD+): Svir_05500, Svir_17840.
(Indol-3-yl)acetamide => Indole-3-acetate. (Indol-3-yl)acetamide + H2O <=> Indole-3-acetate + Ammonia (R03096, EC 3.5.1.4, 3.5.1.-). Catalysed by amidase: Svir_20980, Svir_03450; indoleacetamide hydrolase: Svir_17500.
3-Indoleacetonitrile => Indole-3-acetate. 3-Indoleacetonitrile + 2 H2O <=> Indole-3-acetate + Ammonia (R03093, EC 3.5.5.1). Catalysed by nitrilase: Svir_19670.
Formylanthranilate => Anthranilate. Formylanthranilate + H2O <=> Formate + Anthranilate (R00988, EC 3.5.1.9). Catalysed by arylformamidase: Svir_18460.
2-Oxoadipate => Glutaryl-CoA. 2-Oxoadipate + CoA + NAD+ <=> Glutaryl-CoA + CO2 + NADH + H+ (R01933, EC 1.2.1.-). Catalysed by dihydrolipoyl dehydrogenase: Svir_10500, Svir_11020.
Glutaryl-CoA => Crotonoyl-CoA. Glutaryl-CoA + Electron-transferring flavoprotein <=> Crotonoyl-CoA + Reduced electron-transferring flavoprotein + CO2 (R02488, EC 1.3.8.6). Catalysed by glutaryl-CoA dehydrogenase: Svir_17470.
Crotonoyl-CoA => (S)-3-Hydroxybutanoyl-CoA. (S)-3-Hydroxybutanoyl-CoA <=> Crotonoyl-CoA + H2O (R03026, EC 4.2.1.17). Catalysed by enoyl-CoA hydratase: Svir_28460; 3-hydroxyacyl-CoA dehydrogenase / enoyl-CoA hydratase / 3-hydroxybutyryl-CoA epimerase: Svir_30240.
(S)-3-Hydroxybutanoyl-CoA => Acetoacetyl-CoA. (S)-3-Hydroxybutanoyl-CoA + NAD+ <=> Acetoacetyl-CoA + NADH + H+ (R01975, EC 1.1.1.35). Catalysed by 3-hydroxyacyl-CoA dehydrogenase / enoyl-CoA hydratase / 3-hydroxybutyryl-CoA epimerase: Svir_30240.
Acetoacetyl-CoA => Acetyl-CoA. 2 Acetyl-CoA <=> CoA + Acetoacetyl-CoA (R00238, EC 2.3.1.9). Catalysed by acetyl-CoA C-acetyltransferase: Svir_18950, Svir_20230, Svir_28550, Svir_38960, Svir_18000, Svir_31900, Svir_30250.
5-Hydroxy-N-formylkynurenine => 5-Hydroxykynurenine. 5-Hydroxy-N-formylkynurenine + H2O <=> 5-Hydroxykynurenine + Formate (R04911, EC 3.5.1.9). Catalysed by arylformamidase: Svir_18460.
5-Hydroxyindoleacetaldehyde => 5-Hydroxyindoleacetate. 5-Hydroxyindoleacetaldehyde + NAD+ + H2O <=> 5-Hydroxyindoleacetate + H+ + NADH (R04903, EC 1.2.1.3). Catalysed by aldehyde dehydrogenase (NAD+): Svir_05500, Svir_17840.
